NAD(+) biosynthesis in Tricholaema leucomelas

Class: Cofactor biosynthesis. Proteins placed by automatic annotation (unreviewed entries).

Sub-pathway: deamido-NAD(+) from nicotinate D-ribonucleotide
Step 1 of 1: nicotinate-nucleotide adenylyltransferase (EC 2.7.7.18); nicotinamide-nucleotide adenylyltransferase (EC 2.7.7.1). Genes: Nmnat2 (TRILEU_R06851, A0A852IQI1), Nmnat1 (TRILEU_R10440, A0A852IRL9), Nmnat3 (TRILEU_R05258, A0A852J5Q8)
  nicotinate beta-D-ribonucleotide + ATP + H(+) = deamido-NAD(+) + diphosphate [RHEA:22860]
  beta-nicotinamide D-ribonucleotide + ATP + H(+) = diphosphate + NAD(+) [RHEA:21360]

Sub-pathway: nicotinamide D-ribonucleotide from 5-phospho-alpha-D-ribose 1-diphosphate and nicotinamide
Step 1 of 1: nicotinamide phosphoribosyltransferase (EC 2.4.2.12). Genes: Nampt (TRILEU_R00440, A0A852I7Y8)
  beta-nicotinamide D-ribonucleotide + diphosphate = 5-phospho-alpha-D-ribose 1-diphosphate + nicotinamide + H(+) [RHEA:16149]

Not placed at a step:
Other members. Genes: Nadsyn1 (TRILEU_R09646, A0A852IR92)
